# Tryptophan metabolism - Allobaculum sp. Allo2
KEGG pathway allo00380
Organism: Allobaculum sp. Allo2 (Prokaryotes > Bacteria > other Bacillota > Allobaculum)
Derived from the reference map by orthology, which does not show that the pathway is active here.
Only part of this genome's gene assignments is listed here.
Class: Metabolism > Amino acid metabolism

Reactions
  Acetoacetyl-CoA => Acetyl-CoA. 2 Acetyl-CoA <=> CoA + Acetoacetyl-CoA (R00238, EC 2.3.1.9). Catalysed by acetyl-CoA C-acetyltransferase: KWG61_10200.
